# Protein homeostasis > proteolysis > threonine-type peptidase activities > T3-class gamma-glutamyl transpeptidase (GGT)

Organism: Solanum lycopersicum
Source: MapMan bin assignment (PLAZA 5.0)

Genes assigned to this bin (2):
- LOC101250409 (glutathione hydrolase 1-like)
- LOC101263185 (glutathione hydrolase 3)

Identifier: 19.4.4.1
Parent bin: Protein homeostasis > proteolysis > threonine-type peptidase activities
